Organism: Rattus norvegicus

Receptors in cell-cell communication lists:
1. Mrgprb2: listed by ConnectomeDB2025; inferred from the human pair; PMID 11850634, 15163697
2. Ogfr (Opioid growth factor receptor): listed by ConnectomeDB2025; inferred from the human pair; PMID 17332915
3. Oprd1 (Delta-type opioid receptor): listed by ConnectomeDB2025; inferred from the human pair; PMID 39009835
4. Oprk1 (Kappa-type opioid receptor): listed by ConnectomeDB2025; inferred from the human pair; PMID 8624732
5. Oprm1 (Mu-type opioid receptor): listed by ConnectomeDB2025; inferred from the human pair; PMID 9689128

Ligand: Penk
Protein name: Proenkephalin-A